Organism: Allosphingosinicella indica. Proteins placed by automatic annotation (unreviewed entries).

Sub-pathway: AMP from IMP
Step 1 of 2: adenylosuccinate synthase (EC 6.3.4.4). Genes: purA (SAMN06295910_1648, A0A1X7GF52)
  IMP + L-aspartate + GTP = N(6)-(1,2-dicarboxyethyl)-AMP + GDP + phosphate + 2 H(+) [RHEA:15753]
Step 2 of 2: adenylosuccinate lyase (EC 4.3.2.2). Genes: SAMN06295910_2527 (A0A1X7H0Z0)
  (2S)-2-[5-amino-1-(5-phospho-beta-D-ribosyl)imidazole-4-carboxamido]succinate = 5-amino-1-(5-phospho-beta-D-ribosyl)imidazole-4-carboxamide + fumarate [RHEA:23920]
  N(6)-(1,2-dicarboxyethyl)-AMP = fumarate + AMP [RHEA:16853]

Pathway: AMP biosynthesis via de novo pathway (purine metabolism) in Allosphingosinicella indica.
